One subsystem of EMBL GEMs Amycolatopsis balhimycina FH 1894 DSM 44591, a genome-scale metabolic model of Amycolatopsis balhimycina FH 1894 DSM 44591: 12 reactions and 19 genes.
The model file names no subsystems; reactions are grouped by the subsystem or pathway that their identifiers have in BiGG, VMH, KEGG or MetaCyc, so a group may be only a fragment of its pathway.

reaction | equation | compartment | EC | gene rule | PMID
Oxoglutarate dehydrogenase (dihydrolipoamide S-succinyltransferase) | CoA + S Succinyldihydrolipoamide → Succinyl-CoA + Dihydrolipoamide | cytosol | 2.3.1.61 | WP_020644642.1 | -
Succinyl-CoA synthetase (ADP-forming) | ATP + CoA + Succinate ⇌ ADP + Phosphate + Succinyl-CoA | cytosol | 6.2.1.5 | WP_020643317.1 and WP_026468917.1 | -
Fumarate reductase | Fumarate + Menaquinol 8 → Menaquinone 8 + Succinate | cytosol | - | (WP_020643363.1 and WP_020643364.1 and WP_020643365.1 and WP_063714214.1) or (WP_020643364.1 and WP_020643365.1 and WP_020644824.1 and WP_063714214.1) or (WP_020643364.1 and WP_020643365.1 and WP_020644825.1 and WP_063714214.1) | -
Fumarate reductase | 2-Demethylmenaquinol 8 + Fumarate → 2-Demethylmenaquinone 8 + Succinate | cytosol | 1.3.99.1 | (WP_020643363.1 and WP_020643364.1 and WP_020643365.1 and WP_063714214.1) or (WP_020643364.1 and WP_020643365.1 and WP_020644824.1 and WP_063714214.1) or (WP_020643364.1 and WP_020643365.1 and WP_020644825.1 and WP_063714214.1) | -
Fumarase | Fumarate + H2O ⇌ L-Malate | cytosol | 4.2.1.2 | WP_020641219.1 or WP_020645044.1 | -
Malate dehydrogenase | L-Malate + NAD+ ⇌ H+ + NADH + Oxaloacetate | cytosol | 1.1.1.37 | WP_020638066.1 | -
Citrate synthase | Acetyl-CoA + H2O + Oxaloacetate → Citrate + CoA + H+ | cytosol | 2.3.3.3 | WP_020641611.1 or WP_020641634.1 | -
Aconitase | Citrate ⇌ Isocitrate | cytosol | 4.2.1.3 | WP_020638322.1 | -
Isocitrate dehydrogenase (NADP) | Isocitrate + NADP+ ⇌ 2-Oxoglutarate + CO2 + NADPH | cytosol | 1.1.1.42 | WP_020643348.1 | -
2 oxoglutarate decarboxylase | 2-Oxoglutarate + H+ → CO2 + Succinic semialdehyde | cytosol | 4.1.1.71 | WP_020641108.1 | -
Citrate lyase | Citrate → Acetate + Oxaloacetate | cytosol | 4.1.3.6 | WP_043791531.1 | -
Succinate dehydrogenase | FADH2 + Fumarate → FAD + Succinate | cytosol | 1.3.5.1 | WP_020641548.1 or (WP_020643363.1 and WP_020643364.1 and WP_020643365.1 and WP_063714214.1) or (WP_020643364.1 and WP_020643365.1 and WP_020644824.1 and WP_063714214.1) or (WP_020643364.1 and WP_020643365.1 and WP_020644825.1 and WP_063714214.1) | -

Subsystem: Citric Acid Cycle